A KEGG organism pathway
Organism: Harpegnathos saltator (Jerdon's jumping ant) (Eukaryotes > Animals > Insects > Hymenoptera)
Genes are placed on KEGG's reference pathway by orthology. The organism may not use every step.

## Reaction sequence 1
Step 1: L-Glutamate => gamma-L-Glutamyl-L-cysteine. ATP + L-Glutamate + L-Cysteine <=> ADP + Orthophosphate + gamma-L-Glutamyl-L-cysteine (R00894, EC 6.3.2.2). Catalysed by glutamate---cysteine ligase catalytic subunit: Gclc (105187272); glutamate---cysteine ligase regulatory subunit: Gclm (105188736).
Step 2: gamma-L-Glutamyl-L-cysteine => Glutathione. ATP + gamma-L-Glutamyl-L-cysteine + Glycine <=> ADP + Orthophosphate + Glutathione (R00497, EC 6.3.2.3). Catalysed by glutathione synthase: 105182075, 105182954.

## Further reactions
  gamma-L-Glutamyl-L-cysteine => L-Cysteine + 5-Oxoproline. gamma-L-Glutamyl-L-cysteine <=> 5-Oxoproline + L-Cysteine (R02743, EC 4.3.2.9). Catalysed by gamma-glutamylcyclotransferase: 105183396.
  5-Oxoproline => L-Glutamate. ATP + 5-Oxoproline + 2 H2O <=> ADP + Orthophosphate + L-Glutamate (R00251, EC 3.5.2.9). Catalysed by 5-oxoprolinase (ATP-hydrolysing): 105182556.
  Glutathione => Cys-Gly + L-Glutamate. Glutathione + H2O <=> Cys-Gly + L-Glutamate (R00494, EC 3.4.19.13). Catalysed by gamma-glutamyltranspeptidase / glutathione hydrolase / leukotriene-C4 hydrolase: 105182330, 105186087.
  Cys-Gly => Glycine + L-Cysteine. Cys-Gly + H2O <=> L-Cysteine + Glycine (R00899, EC 3.4.11.1, 3.4.11.2). Catalysed by leucyl aminopeptidase: Dip-B (105190675); aminopeptidase N: superdeath (105180899), 105180901, 105180903, 105180905, 105182548, 105182549, 105184038, 105189911, 105189914, 105184145, 105188810, 105188834, 105188835, 105188837, 112588788, 105189923, 105189925, 105189933, 112590465, 105183072, 105187087, 112589565, 112589566, 109504543, 105183086, 112589570, 105184039, 105190784, 105190786, 109504084; cytosol aminopeptidase: 105192552.
  Glutathione disulfide <=> Glutathione. Pyrimidodiazepine + Glutathione disulfide + H2O <=> 6-Pyruvoyltetrahydropterin + 2 Glutathione (R03984, EC 1.5.4.1). Catalysed by pyrimidodiazepine synthase: 105185767.
  Glutathione + L-Amino acid => (5-L-Glutamyl)-L-amino acid + Cys-Gly. Glutathione + L-Amino acid <=> Cys-Gly + (5-L-Glutamyl)-L-amino acid (R01262, EC 2.3.2.2). Catalysed by gamma-glutamyltranspeptidase / glutathione hydrolase / leukotriene-C4 hydrolase: 105182330, 105186087.
  (5-L-Glutamyl)-L-amino acid <=> 5-Oxoproline + L-Amino acid (R03749, EC 4.3.2.9). Catalysed by gamma-glutamylcyclotransferase: 105183396.
  Glutathione => Glutathione disulfide. Insulin + 2 Glutathione <=> Reduced insulin + Glutathione disulfide (R02824, EC 1.8.4.2). Catalysed by protein-disulfide reductase (glutathione): 105184875.
  Glutathione => Glutathione disulfide. Lipid hydroperoxide + 2 Glutathione <=> Lipid + Glutathione disulfide + 2 H2O (R03167, EC 1.11.1.12). Catalysed by phospholipid-hydroperoxide glutathione peroxidase: 105183432.
  RX + Glutathione => R-S-Glutathione. RX + Glutathione <=> Halide + R-S-Glutathione (R03522, EC 2.5.1.18). Catalysed by glutathione S-transferase: 105181547, 105188268, GstD1 (105189222), gfzf (105190153), 105189251, 105182025; prostaglandin-H2 D-isomerase / glutathione transferase: 105189017, 105189054, 105181736, 105189018.
  R-S-Glutathione => R-S-Cysteinylglycine + L-Glutamate. R-S-Glutathione + H2O <=> R-S-Cysteinylglycine + L-Glutamate (R03916, EC 2.3.2.2). Catalysed by gamma-glutamyltranspeptidase / glutathione hydrolase / leukotriene-C4 hydrolase: 105182330, 105186087.
  R-S-Cysteinylglycine => S-Substituted L-cysteine + Glycine. R-S-Cysteinylglycine + H2O <=> S-Substituted L-cysteine + Glycine (R04951, EC 3.4.11.1, 3.4.11.2). Catalysed by leucyl aminopeptidase: Dip-B; aminopeptidase N: superdeath, 105180901, 105180903, 105180905, 105182548, 105182549, 105184038, 105189911, 105189914, 105184145, 105188810, 105188834, 105188835, 105188837, 112588788, 105189923, 105189925, 105189933, 112590465, 105183072, 105187087, 112589565, 112589566, 109504543, 105183086, 112589570, 105184039, 105190784, 105190786, 109504084; cytosol aminopeptidase: 105192552.
  Glutathione => Glutathione disulfide. Protein dithiol + Glutathione disulfide <=> Protein disulfide + 2 Glutathione (R03915, EC 1.8.4.2). Catalysed by protein-disulfide reductase (glutathione): 105184875.
  Glutathione <=> Cys-Gly + 5-Oxoproline (R11861, EC 4.3.2.7). Catalysed by glutathione-specific gamma-glutamylcyclotransferase: 105191220, 105185457.
  Glutathione => Glutathione disulfide. 2 Glutathione + ROOH <=> Glutathione disulfide + H2O + ROH (R12578, EC 1.11.1.27). Catalysed by peroxiredoxin 6: Prx6a (105188579).
  Spermidine => Spermine. S-Adenosylmethioninamine + Spermidine <=> 5'-Methylthioadenosine + Spermine (R02869, EC 2.5.1.22). Catalysed by spermine synthase: Sms (105184220).
  Tryparedoxin => Tryparedoxin disulfide. 2'-Deoxyribonucleoside diphosphate + Tryparedoxin disulfide + H2O <=> Ribonucleoside diphosphate + Tryparedoxin (R08363, EC 1.17.4.1). Catalysed by ribonucleoside-diphosphate reductase subunit M1: 105183976, 105189123; ribonucleoside-diphosphate reductase subunit M2: RnrS (105191222).
  Trypanothione => Trypanothione disulfide. 2'-Deoxyribonucleoside diphosphate + Trypanothione disulfide + H2O <=> Ribonucleoside diphosphate + Trypanothione (R08364, EC 1.17.4.1). Catalysed by ribonucleoside-diphosphate reductase subunit M1: 105183976, 105189123; ribonucleoside-diphosphate reductase subunit M2: RnrS.
  NADP+ => NADPH. Isocitrate + NADP+ <=> 2-Oxoglutarate + CO2 + NADPH + H+ (R00267, EC 1.1.1.42). Catalysed by isocitrate dehydrogenase: Idh (105181056).
  NADP+ => NADPH. 6-Phospho-D-gluconate + NADP+ <=> D-Ribulose 5-phosphate + CO2 + NADPH + H+ (R01528, EC 1.1.1.44). Catalysed by 6-phosphogluconate dehydrogenase: Pgd (105185900).
  NADP+ => NADPH. beta-D-Glucose 6-phosphate + NADP+ <=> D-Glucono-1,5-lactone 6-phosphate + NADPH + H+ (R02736, EC 1.1.1.363, 1.1.1.49). Catalysed by glucose-6-phosphate 1-dehydrogenase: Zw (105181558).
  L-Ornithine => Putrescine. L-Ornithine <=> Putrescine + CO2 (R00670, EC 4.1.1.17). Catalysed by ornithine decarboxylase: 105185992, 105187169, 105187178, 105187187, 105190354.
  Putrescine => Spermidine. S-Adenosylmethioninamine + Putrescine <=> 5'-Methylthioadenosine + Spermidine (R01920, EC 2.5.1.16). Catalysed by spermidine synthase: SpdS (105189052).
  Cadaverine => Aminopropylcadaverine. S-Adenosylmethioninamine + Cadaverine <=> 5'-Methylthioadenosine + Aminopropylcadaverine (R08359, EC 2.5.1.16). Catalysed by spermidine synthase: SpdS.

This pathway is Glutathione metabolism - Harpegnathos saltator (Jerdon's jumping ant).
KEGG pathway hst00480
Class: Metabolism > Metabolism of other amino acids

## Modules complete in this genome
  Glutathione biosynthesis, glutamate => glutathione (M00118)
